Organism: Aquilegia oxysepala
Source: MapMan bin assignment (PLAZA 5.0)

Genes assigned to this bin (3):
- Aqoxy3G03781
- Aqoxy180s006
- Aqoxy3G02657

MapMan bin: RNA processing > pre-mRNA splicing > U2-type-intron-specific major spliceosome > U5 small nuclear ribonucleoprotein particle (snRNP) > protein factor (PRPF8/SUS2)
Identifier: 16.2.1.4.4
Parent bin: RNA processing > pre-mRNA splicing > U2-type-intron-specific major spliceosome > U5 small nuclear ribonucleoprotein particle (snRNP)
